EMBL GEMs Leptospira borgpetersenii serovar Hardjo bovis str L550: Glycolysis / Gluconeogenesis
Organism: Leptospira borgpetersenii serovar Hardjo bovis str L550
15 reactions and 19 genes.
The model file names no subsystems; reactions are grouped by the subsystem or pathway that their identifiers have in BiGG, VMH, KEGG or MetaCyc, so a group may be only a fragment of its pathway.

1. Alcohol dehydrogenase (ethanol, NADP), EC 1.1.1.1, 1.1.1.184, 1.1.1.2
   Ethanol + Nicotinamide adenine dinucleotide phosphate <-> Acetaldehyde + H+ + Nicotinamide adenine dinucleotide phosphate - reduced  (cytosol)
   Genes: WP_011669624.1

2. Enolase, EC 4.2.1.11
   D-Glycerate 2-phosphate <-> H2O + Phosphoenolpyruvate  (cytosol)
   Genes: WP_011670344.1

3. Pyruvate kinase, EC 2.7.1.40
   ADP + H+ + Phosphoenolpyruvate -> ATP + Pyruvate  (cytosol)
   Genes: WP_011669679.1 or WP_011671411.1

4. L-lactate dehydrogenase, EC 1.1.1.27
   L-Lactate + Nicotinamide adenine dinucleotide <-> H+ + Nicotinamide adenine dinucleotide - reduced + Pyruvate  (cytosol)

5. Pyruvate dehydrogenase, EC 2.3.1.12
   Coenzyme A + Nicotinamide adenine dinucleotide + Pyruvate -> Acetyl-CoA + CO2 + Nicotinamide adenine dinucleotide - reduced  (cytosol)
   Genes: WP_011670033.1 and WP_011670034.1 and WP_011670035.1 and WP_011670577.1

6. Fructose-bisphosphate aldolase, EC 4.1.2.13
   D-Fructose 1,6-bisphosphate <-> Dihydroxyacetone phosphate + Glyceraldehyde 3-phosphate  (cytosol)
   Genes: WP_002741074.1

7. Triose-phosphate isomerase, EC 5.3.1.1
   Dihydroxyacetone phosphate <-> Glyceraldehyde 3-phosphate  (cytosol)
   Genes: WP_011669999.1 or WP_011670000.1

8. Glyceraldehyde-3-phosphate dehydrogenase, EC 1.2.1.59
   Glyceraldehyde 3-phosphate + Nicotinamide adenine dinucleotide + Phosphate <-> 3-Phospho-D-glyceroyl phosphate + H+ + Nicotinamide adenine dinucleotide - reduced  (cytosol)
   Genes: WP_011670001.1

9. Phosphoglycerate kinase, EC 2.7.2.3
   3-Phospho-D-glycerate + ATP <-> 3-Phospho-D-glyceroyl phosphate + ADP  (cytosol)
   Genes: WP_011670000.1

10. Fructose-bisphosphatase, EC 3.1.3.11
   D-Fructose 1,6-bisphosphate + H2O -> D-Fructose 6-phosphate + Phosphate  (cytosol)
   Genes: WP_011670221.1

11. Glucose-6-phosphate isomerase, EC 5.3.1.9
   D-Glucose 6-phosphate <-> D-Fructose 6-phosphate  (cytosol)
   Genes: WP_011670835.1

12. Glycine-cleavage complex, EC 1.8.1.4
   Nicotinamide adenine dinucleotide + Dihydrolipolprotein -> H+ + Nicotinamide adenine dinucleotide - reduced + Lipoylprotein  (cytosol)
   Genes: WP_011670086.1 or WP_011670577.1

13. Hexokinase (D-glucose:ATP), EC 2.7.1.2
   ATP + D-Glucose -> ADP + D-Glucose 6-phosphate + H+  (cytosol)
   Genes: WP_011670615.1

14. PEPCK re, EC 4.1.1.32
   GTP + Oxaloacetate -> CO2 + GDP + Phosphoenolpyruvate  (cytosol)
   Genes: WP_002723362.1

15. Phosphoglycerate mutase, EC 5.4.2.12
   D-Glycerate 2-phosphate <-> 3-Phospho-D-glycerate  (cytosol)
   Genes: WP_011669355.1 or WP_011671382.1

Genes: WP_011669624.1, WP_011670344.1, WP_002741074.1, WP_011670221.1, WP_011670001.1, WP_011670086.1, WP_011670577.1, WP_011670615.1, WP_011670033.1, WP_011670034.1, WP_011670035.1, WP_002723362.1, WP_011670835.1, WP_011670000.1, WP_011669355.1, WP_011671382.1, WP_011669679.1, WP_011671411.1, WP_011669999.1